23S rRNA modification in Enhydrobacter bin 2004

Genome GCF_030246845.1 (Alphaproteobacteria); 7 of 12 orthologous groups present.

- RlmE, 23S rRNA U2552 (ribose-2'-O)-methylase RlmE/FtsJ (COG0293; EC 2.1.1.166): OJF58_RS19660 (WP_300779441.1, 231 aa)
  uridine(2552) in 23S rRNA + S-adenosyl-L-methionine = 2'-O-methyluridine(2552) in 23S rRNA + S-adenosyl-L-homocysteine + H(+)
- RlmH, 23S rRNA pseudoU1915 N3-methylase RlmH (COG1576; EC 2.1.1.177): OJF58_RS14740 (WP_300778451.1, 152 aa)
  pseudouridine(1915) in 23S rRNA + S-adenosyl-L-methionine = N(3)-methylpseudouridine(1915) in 23S rRNA + S-adenosyl-L-homocysteine + H(+)
- RlmJ, 23S rRNA A2030 N6-methylase RlmJ (COG2961; EC 2.1.1.266): OJF58_RS03325 (WP_300781645.1, 288 aa)
  adenosine(2030) in 23S rRNA + S-adenosyl-L-methionine = N(6)-methyladenosine(2030) in 23S rRNA + S-adenosyl-L-homocysteine + H(+)
- RlmK, 23S rRNA G2069 N7-methylase RlmK or C1962 C5-methylase RlmI (COG1092; EC 2.1.1.264): OJF58_RS11355 (WP_300784351.1, 396 aa)
  guanosine(2069) in 23S rRNA + S-adenosyl-L-methionine = N(2)-methylguanosine(2069) in 23S rRNA + S-adenosyl-L-homocysteine + H(+)
- RlmM, 23S rRNA C2498 (ribose-2'-O)-methylase RlmM (COG2933; EC 2.1.1.186): OJF58_RS03655 (WP_300781709.1, 307 aa)
  cytidine(2498) in 23S rRNA + S-adenosyl-L-methionine = 2'-O-methylcytidine(2498) in 23S rRNA + S-adenosyl-L-homocysteine + H(+)
- RlmN, 23S rRNA A2503 and tRNA A37 adenine C2-methylase RlmN (COG0820; EC 2.1.1.192): OJF58_RS08725 (WP_300783562.1, 378 aa)
  (1) adenosine(2503) in 23S rRNA + 2 reduced [2Fe-2S]-[ferredoxin] + 2 S-adenosyl-L-methionine = 2-methyladenosine(2503) in 23S rRNA + 5'-deoxyadenosine + L-methionine + 2 oxidized [2Fe-2S]-[ferredoxin] + S-adenosyl-L-homocysteine. (2) adenosine(37) in tRNA + 2 reduced [2Fe-2S]-[ferredoxin] + 2 S-adenosyl-L-methionine = 2-methyladenosine(37) in tRNA + 5'-deoxyadenosine + L-methionine + 2 oxidized [2Fe-2S]-[ferredoxin] + S-adenosyl-L-homocysteine
- RluA, 23S rRNA- or tRNA-specific pseudouridine synthase RluA (COG0564; EC 5.4.99.28;EC 5.4.99.29): OJF58_RS21965 (WP_300779903.1, 329 aa), OJF58_RS24890 (WP_300780558.1, 218 aa), OJF58_RS26130 (WP_300780813.1, 339 aa)
  uridine(32) in tRNA = pseudouridine(32) in tRNA; uridine(746) in 23S rRNA = pseudouridine(746) in 23S rRNA
Not found in this genome: RlmF (COG3129), RlmL (COG0116), RlhA (COG0826), MrnC (COG1939), YhaM (COG3481)
